A KEGG organism pathway
Organism: Globicephala melas (long-finned pilot whale) (Eukaryotes > Animals > Mammals > Artiodactyla)
Derived from the reference map by orthology, which does not show that the pathway is active here.

Interactions and regulation (reference wiring, genes placed by orthology)
* Key: -> activation, -| inhibition, => induced expression, =| repressed expression, --- binding, -+- dissociation, ..> indirect effect, -/- lost interaction, ... state change.
* L-Glutamate -> GRM1; GRIA1/GRIA2/GRIA3
* GRM1 -> GNAQ
* GNAQ -> PLCB3 group (PLCB3, PLCB2, PLCB4, PLCB1)
* PLCB3 group -> Diacylglycerol; D-myo-Inositol 1,4,5-trisphosphate
* D-myo-Inositol 1,4,5-trisphosphate -> ITPR1/ITPR2
* Diacylglycerol -> PRKCA/PRKCB/PRKCG
* PRKCA/PRKCB/PRKCG -/- TRPC3
* Calcium cation -> RYR1
* ATXN2/ATXN2L/ATXN3 -> ITPR1/ITPR2
* PDYN -> GRIN1 group (GRIN1, GRIN2A, GRIN2B, GRIN2C, GRIN2D, GRIN3A, GRIN3B)
* PRKCA/PRKCB/PRKCG -| TRPC3
* SPTBN2 -| GRM1
* ATXN3 -| the complex of PSMA6 group (PSMA6, PSMA2, PSMA4, PSMA7, PSMA8, PSMA5, PSMA1, PSMA3, PSMB6, PSMB7, PSMB3, PSMB2, PSMB5, PSMB1, PSMB4) + PSMC2 group (PSMC2, PSMC1, PSMC4, PSMC6, PSMC3, PSMC5, PSMD2, PSMD1, PSMD3, PSMD12, PSMD11, PSMD6, PSMD7, PSMD13, PSMD4, PSMD14, PSMD8, ADRM1, SEM1) (indirect effect)
* the complex of ERN1 + TRAF2 -> MAP3K5
* MAP3K5 -> MAPK9/MAPK10/MAPK8
* ATXN1L/ATXN1 -| KAT5
* the complex of KAT5 + RORA -/- ITPR1; ATP2A2/ATP2A3/ATP2A1; TRPC3; SLC1A6; GRM1
* AMBRA1 -> BECN1/BECN2 (phosphorylation)
* ATXN3 -/- BECN1/BECN2
* PUM2/PUM1 -/- ATXN1L/ATXN1
* MTOR -| ULK1/ULK2 (phosphorylation)
* PIK3C3 -> 1-Phosphatidyl-1D-myo-inositol 3-phosphate
* 1-Phosphatidyl-1D-myo-inositol 3-phosphate -> WIPI1/WIPI2
* ATG2A/ATG2B --- WIPI1/WIPI2
* TBP/TBPL1/TBPL2 -/- XBP1; MYOD1
* TBP/TBPL1/TBPL2 -| RBPJL/115839923 [RBPSUH]; SP1; GTF2B; NFYA
* RELN -> VLDLR
* VLDLR --- DAB1
* DAB1 -> PIK3CA group (PIK3CA, PIK3CB, PIK3CD, PIK3R1, PIK3R3, PIK3R2)
* PIK3CA group -> AKT3/AKT2/AKT1

Genes
* PIK3C3 (115845781): (RefSeq) phosphatidylinositol 3-kinase catalytic subunit type 3 isoform X1 [K00914; EC 2.7.1.137]
* PIK3CA (115856680): (RefSeq) phosphatidylinositol 4,5-bisphosphate 3-kinase catalytic subunit alpha isoform [K00922; EC 2.7.1.153]
* PIK3CB (115862047): (RefSeq) phosphatidylinositol 4,5-bisphosphate 3-kinase catalytic subunit beta isoform isoform X1 [K00922; EC 2.7.1.153]
* PIK3CD (115864996): (RefSeq) phosphatidylinositol 4,5-bisphosphate 3-kinase catalytic subunit delta isoform isoform X1 [K00922; EC 2.7.1.153]
* PIK3R1 (115846155): (RefSeq) phosphatidylinositol 3-kinase regulatory subunit alpha isoform X1 [K02649]
* PIK3R3 (115860360): (RefSeq) phosphatidylinositol 3-kinase regulatory subunit gamma isoform X1 [K02649]
* PIK3R2 (115865378): (RefSeq) phosphatidylinositol 3-kinase regulatory subunit beta isoform X1 [K02649]
* PRKCA (115842743): (RefSeq) protein kinase C alpha type [K02677; EC 2.7.11.13]
* PSMA1 (115839595): 20S proteasome subunit alpha 6 [K02725; EC 3.4.25.1]
* PSMA2 (115860921): 20S proteasome subunit alpha 2 [K02726; EC 3.4.25.1]
* PSMA3 (115852341): 20S proteasome subunit alpha 7 [K02727; EC 3.4.25.1]
* PSMA4 (115862746): 20S proteasome subunit alpha 3 [K02728; EC 3.4.25.1]
* PSMA5 (115859689): 20S proteasome subunit alpha 5 [K02729; EC 3.4.25.1]
* PSMA6 (115852217): 20S proteasome subunit alpha 1 [K02730; EC 3.4.25.1]
* PSMA7 (115844518): (RefSeq) proteasome subunit alpha type-7 [K02731; EC 3.4.25.1]
* PSMA8 (115863550): (RefSeq) proteasome subunit alpha-type 8 isoform X2 [K02731; EC 3.4.25.1]
* PSMB1 (115851218): 20S proteasome subunit beta 6 [K02732; EC 3.4.25.1]
* PSMB2 (115860079): 20S proteasome subunit beta 4 [K02734; EC 3.4.25.1]
* PSMB3 (115843784): 20S proteasome subunit beta 3 [K02735; EC 3.4.25.1]
* PSMB4 (115847007): 20S proteasome subunit beta 7 [K02736; EC 3.4.25.1]
* PSMB5 (115852116): 20S proteasome subunit beta 5 [K02737; EC 3.4.25.1]
* PSMB6 (115856147): 20S proteasome subunit beta 1 [K02738; EC 3.4.25.1]
* PSMB7 (115854491): 20S proteasome subunit beta 2 [K02739; EC 3.4.25.1]
* PSMD2 (115856055): 26S proteasome regulatory subunit N1 [K03028]
* PSMD4 (115846979): 26S proteasome regulatory subunit N10 [K03029]
* PSMD14 (115851019): 26S proteasome regulatory subunit N11 [K03030]
* PSMD8 (115862482): 26S proteasome regulatory subunit N12 [K03031]
* PSMD1 (115863331): 26S proteasome regulatory subunit N2 [K03032]
* PSMD3 (115843819): 26S proteasome regulatory subunit N3 [K03033]
* PSMD12 (115845454): 26S proteasome regulatory subunit N5 [K03035]
* PSMD11 (115856106): 26S proteasome regulatory subunit N6 [K03036]
* PSMD6 (115859054): 26S proteasome regulatory subunit N7 [K03037]
* PSMD7 (115856875): 26S proteasome regulatory subunit N8 [K03038]
* PSMD13 (115849541): 26S proteasome regulatory subunit N9 [K03039]
* PSMC2 (115840881): 26S proteasome regulatory subunit T1 [K03061]
* PSMC1 (115867338): 26S proteasome regulatory subunit T2 [K03062]
* PSMC4 (115862437): 26S proteasome regulatory subunit T3 [K03063]
* PSMC6 (115852296): 26S proteasome regulatory subunit T4 [K03064]
* PSMC3 (115857464): 26S proteasome regulatory subunit T5 [K03065]
* PSMC5 (115845469): 26S proteasome regulatory subunit T6 [K03066]
* TBP (115851217): transcription initiation factor TFIID TATA-box-binding protein [K03120]
* TBPL1 (115851432): transcription initiation factor TFIID TATA-box-binding protein [K03120]
* TBPL2 (115852026): transcription initiation factor TFIID TATA-box-binding protein [K03120]
* GTF2B (115858336): transcription initiation factor TFIIB [K03124]
* TRAF2 (115842887): TNF receptor-associated factor 2 [K03173; EC 2.3.2.27]
* CACNA1A (115865532): voltage-dependent calcium channel P/Q type alpha-1A [K04344]
* MAP3K5 (115851408): mitogen-activated protein kinase kinase kinase 5 [K04426; EC 2.7.11.25]
* MAPK9 (115846189): mitogen-activated protein kinase 8/9/10 (c-Jun N-terminal kinase) [K04440; EC 2.7.11.24]
* MAPK10 (115847309): mitogen-activated protein kinase 8/9/10 (c-Jun N-terminal kinase) [K04440; EC 2.7.11.24]
* MAPK8 (115847633): mitogen-activated protein kinase 8/9/10 (c-Jun N-terminal kinase) [K04440; EC 2.7.11.24]
* AKT3 (115859512): RAC serine/threonine-protein kinase [K04456; EC 2.7.11.1]
* AKT2 (115862431): RAC serine/threonine-protein kinase [K04456; EC 2.7.11.1]
* AKT1 (115867161): RAC serine/threonine-protein kinase [K04456; EC 2.7.11.1]
* GRM1 (115851356): metabotropic glutamate receptor 1 [K04603]
* GNAQ (115863786): guanine nucleotide-binding protein G(q) subunit alpha [K04634]
* SP1 (115858683): transcription factor Sp1 [K04684]
* KCNC3 (115849065): potassium voltage-gated channel Shaw-related subfamily C member 3 [K04889]
* KCND3 (115859740): potassium voltage-gated channel Shal-related subfamily D member 3 [K04893]
* ITPR1 (115859112): inositol 1,4,5-triphosphate receptor type 1 [K04958]
* ITPR2 (115839157): inositol 1,4,5-triphosphate receptor type 2 [K04959]
* RYR1 (115862477): ryanodine receptor 1 [K04961]
* TRPC3 (115857150): transient receptor potential cation channel subfamily C member 3 [K04966]
* GRIA1 (115840796): glutamate receptor 1 [K05197]
* GRIA2 (115858145): glutamate receptor 2 [K05198]
* GRIA3 (115846296): glutamate receptor 3 [K05199]
* GRIN1 (115842868): glutamate receptor ionotropic, NMDA 1 [K05208]
* GRIN2A (115867575): glutamate receptor ionotropic, NMDA 2A [K05209]
* GRIN2B (115844340): glutamate receptor ionotropic, NMDA 2B [K05210]
* GRIN2C (115842594): glutamate receptor ionotropic, NMDA 2C [K05211]
* GRIN2D (115862224): glutamate receptor ionotropic, NMDA 2D [K05212]
* GRIN3A (115838710): glutamate receptor ionotropic, NMDA 3A [K05213]
* GRIN3B (115846637): glutamate receptor ionotropic, NMDA 3B [K05214]
* SLC1A6 (115865527): solute carrier family 1 (high affinity glutamate/aspartate transporter), member 6 [K05617]
* ATP2A2 (115855265): P-type Ca2+ transporter type 2A [K05853; EC 7.2.2.10]
* ATP2A3 (115855943): P-type Ca2+ transporter type 2A [K05853; EC 7.2.2.10]
* ATP2A1 (115861147): P-type Ca2+ transporter type 2A [K05853; EC 7.2.2.10]
* PLCB3 (115840589): (RefSeq) 1-phosphatidylinositol 4,5-bisphosphate phosphodiesterase beta-3 [K05858; EC 3.1.4.11]
* PLCB2 (115845249): (RefSeq) 1-phosphatidylinositol 4,5-bisphosphate phosphodiesterase beta-2 isoform X1 [K05858; EC 3.1.4.11]
* PLCB4 (115861605): (RefSeq) 1-phosphatidylinositol 4,5-bisphosphate phosphodiesterase beta-4 isoform X1 [K05858; EC 3.1.4.11]
* PLCB1 (115861608): (RefSeq) 1-phosphatidylinositol 4,5-bisphosphate phosphodiesterase beta-1 isoform X1 [K05858; EC 3.1.4.11]
* VDAC1 (115860131): voltage-dependent anion channel protein 1 [K05862]
* SLC25A4 (115839401): solute carrier family 25 (mitochondrial adenine nucleotide translocator), member 4/5/6/31 [K05863]
* SLC25A6 (115842361): solute carrier family 25 (mitochondrial adenine nucleotide translocator), member 4/5/6/31 [K05863]
* SLC25A5 (115848971): solute carrier family 25 (mitochondrial adenine nucleotide translocator), member 4/5/6/31 [K05863]
* SLC25A31 (115857131): solute carrier family 25 (mitochondrial adenine nucleotide translocator), member 4/5/6/31 [K05863]
* 115839923: recombining binding protein suppressor of hairless [K06053]
* RBPJL (115845542): recombining binding protein suppressor of hairless [K06053]
* RELN (115840882): reelin [K06249; EC 3.4.21.-]
* ADRM1 (115844479): 26S proteasome regulatory subunit N13 [K06691]
* MTOR (115864626): (RefSeq) serine/threonine-protein kinase mTOR [K07203; EC 2.7.11.1]
* NFYA (115860720): nuclear transcription factor Y, alpha [K08064]
* ULK2 (115855778): (RefSeq) serine/threonine-protein kinase ULK2 isoform X1 [K08269; EC 2.7.11.1]
* ATG13 (115857484): (RefSeq) autophagy-related protein 13 isoform X4 [K08331]
* PIK3R4 (115863490): (RefSeq) phosphoinositide 3-kinase regulatory subunit 4 [K08333; EC 2.7.11.1]
* BECN1 (115843823): (RefSeq) beclin-1 isoform X1 [K08334]
* BECN2 (115859553): (RefSeq) beclin-2 [K08334]
* RORA (115864813): RAR-related orphan receptor alpha [K08532]
* 115844869: cytochrome c-like [K08738]
* ERN1 (115845429): serine/threonine-protein kinase/endoribonuclease IRE1 [K08852; EC 2.7.11.1, 3.1.26.-]
* AFG3L2 (115842015): AFG3 family protein [K08956; EC 3.4.24.-]
* 115848616: AFG3 family protein [K08956; EC 3.4.24.-]
* XBP1 (115855441): (RefSeq) LOW QUALITY PROTEIN: X-box-binding protein 1 [K09027]
* MYOD1 (115839464): myogenic factor 3 [K09064]
* PPIF (115856430): peptidyl-prolyl isomerase F (cyclophilin D) [K09565; EC 5.2.1.8]
* SEM1 (115853675): (RefSeq) 26S proteasome complex subunit SEM1 isoform X1 [K10881]
* KAT5 (115840525): histone acetyltransferase HTATIP [K11304; EC 2.3.1.48]
* ATXN3 (115867315): ataxin-3 [K11863; EC 3.4.22.-]
* NOP56 (115847577): nucleolar protein 56 [K14564]
* VDAC2 (115856405): voltage-dependent anion channel protein 2 [K15040]
* VDAC3 (115840865): voltage-dependent anion channel protein 3 [K15041]
* PDYN (115839397): proenkephalin B (prodynorphin) [K15840]
* RB1CC1 (115855029): (RefSeq) RB1-inducible coiled-coil protein 1 isoform X1 [K17589]
* TWNK (115857907): twinkle mtDNA helicase [K17680; EC 5.6.2.3]
* ATG14 (115852321): (RefSeq) beclin 1-associated autophagy-related key regulator [K17889]
* ATG2A (115840571): (RefSeq) autophagy-related protein 2 homolog A isoform X2 [K17906]
* ATG2B (115867262): (RefSeq) autophagy-related protein 2 homolog B isoform X1 [K17906]
* WIPI1 (115842757): (RefSeq) WD repeat domain phosphoinositide-interacting protein 1 isoform X3 [K17908]
* WIPI2 (115847116): (RefSeq) WD repeat domain phosphoinositide-interacting protein 2 isoform X1 [K17908]
* PUM2 (115854286): pumilio RNA-binding family [K17943]
* PUM1 (115861172): pumilio RNA-binding family [K17943]
* AMBRA1 (115857489): (RefSeq) activating molecule in BECN1-regulated autophagy protein 1 isoform X3 [K17985]
* ATXN10 (115852671): ataxin-10 [K19323]
* BEAN1 (115856977): protein BEAN1 [K19324]
* PRKCB (115861107): classical protein kinase C beta type [K19662; EC 2.7.11.13]
* PRKCG (115847731): classical protein kinase C gamma type [K19663; EC 2.7.11.13]
* ATG101 (115849984): (RefSeq) autophagy-related protein 101 [K19730]
* VLDLR (115863853): (RefSeq) very low-density lipoprotein receptor isoform X2 [K20053]
* DAB1 (115860466): (RefSeq) disabled homolog 1 isoform X1 [K20054]
* CIC (115862385): capicua transcriptional repressor [K20225]
* MCU (115856362): calcium uniporter protein, mitochondrial [K20858]
* NRBF2 (115847947): (RefSeq) nuclear receptor-binding factor 2 [K21246]
* 115866580: nuclear receptor-binding factor 2-like isoform X1 [K21246]
* ULK1 (115855148): (RefSeq) serine/threonine-protein kinase ULK1 isoform X1 [K21357; EC 2.7.11.1]
* OMA1 (115860467): metalloendopeptidase OMA1, mitochondrial [K23010; EC 3.4.24.-]
* ATXN1L (115856856): ataxin-1 [K23616]
* ATXN1 (115866121): ataxin-1 [K23616]
* ATXN2 (115855281): ataxin-2 [K23625]
* ATXN2L (115861150): ataxin-2 [K23625]
* FGF14 (115853389): (RefSeq) fibroblast growth factor 14 isoform X2 [K23920]
* SPTBN2 (115840477): spectrin beta, non-erythrocytic 2 [K23932]

Name of this pathway: Spinocerebellar ataxia - Globicephala melas (long-finned pilot whale)
KEGG pathway gmf05017
Class: Human Diseases > Neurodegenerative disease
